MapMan bin: RNA biosynthesis > transcriptional regulation > MYB  transcription factor superfamily > transcription factor (GARP)
Species: Aquilegia oxysepala
Database: MapMan bin assignment (PLAZA 5.0)
Identifier: 15.5.2.3
Parent bin: RNA biosynthesis > transcriptional regulation > MYB  transcription factor superfamily

Genes assigned to this bin (27):
Aqoxy1G00108, Aqoxy1G00166, Aqoxy1G01369, Aqoxy1G03786, Aqoxy1G04112, Aqoxy2G00809, Aqoxy2G00876, Aqoxy2G03729, Aqoxy2G03875, Aqoxy3G00358, Aqoxy3G02059, Aqoxy3G02188, Aqoxy3G02450, Aqoxy3G02502, Aqoxy3G03418, Aqoxy3G03925, Aqoxy3G04041, Aqoxy3G04164, Aqoxy4G00629, Aqoxy4G02335, Aqoxy4G02336, Aqoxy4G02762, Aqoxy5G00159, Aqoxy6G00891, Aqoxy6G00938,
Aqoxy7G01947, Aqoxy7G03259
